MapMan bin: Photosynthesis > photophosphorylation > chlororespiration > NADH dehydrogenase-like (NDH) complex > membrane subcomplex M > component NdhA
Species: Oryza sativa Japonica Group
Database: MapMan bin assignment (MapMan store resource 541)
Identifier: 1.1.8.1.1.1
Parent bin: Photosynthesis > photophosphorylation > chlororespiration > NADH dehydrogenase-like (NDH) complex > membrane subcomplex M

Genes assigned to this bin (2):
- p12124|nu1c_orysj
- LOC_Os10g21396
